A KEGG organism pathway
Organism: Geoalkalibacter halelectricus (Prokaryotes > Bacteria > Thermodesulfobacteriota > Geoalkalibacter)
Projected from a reference pathway through KEGG orthologs, so not all of it need apply to this organism.

Reactions:
* L-Glutamate => L-Glutamyl 5-phosphate. ATP + L-Glutamate <=> ADP + L-Glutamyl 5-phosphate (R00239, EC 2.7.2.11). Catalysed by glutamate 5-kinase: proB (L9S41_01575).
* L-Glutamyl 5-phosphate => L-Glutamate 5-semialdehyde. L-Glutamate 5-semialdehyde + Orthophosphate + NADP+ <=> L-Glutamyl 5-phosphate + NADPH + H+ (R03313, EC 1.2.1.41). Catalysed by glutamate-5-semialdehyde dehydrogenase: L9S41_01570.

Compounds on the reference map, across all species:
CoA; L-Glutamate; Malonyl-CoA; L-Proline; Pantetheine; Pantetheine 4'-phosphate; L-Glutamate 5-semialdehyde; L-Glutamyl 5-phosphate; (S)-1-Pyrroline-5-carboxylate; Thienamycin; (5R)-Carbapen-2-em-3-carboxylate; Epithienamycin E; (2S,5S)-trans-Carboxymethylproline; (3S,5S)-Carbapenam-3-carboxylic acid; 8-Dehydroxythienamycin; Northienamycin; PS-5; OA-6129 B1; OA-6129 B2; N-Acetylthienamycin; Epithienamycin F; OA-6129 A; OA-6129 C; MM 4550; Deacetylepithienamycin F; C20818; C20819; 2,3-Dihydrothienamycin; C20821; C20822; C20823; (2R,3R,5R)-2-(S-Pantetheinyl)-carbapenam-3-carboxylate; (2R,3R,5S,6R)-6-(Methyl)-2-(S-pantetheinyl)-carbapenam-3-carboxylate; (2R,3R,5S,6R)-6-(Ethyl)-2-(S-pantetheinyl)-carbapenam-3-carboxylate; 6-Desethyl-OA-6129 A; C23073

The pathway described above: Carbapenem biosynthesis - Geoalkalibacter halelectricus
KEGG pathway ghc00332
Class: Metabolism > Biosynthesis of other secondary metabolites

Carbapenems are broad-spectrum beta-lactam antibiotics, which are often considered as the antibiotics of last resort. A naturally occurring carbapenem, thienamycin, was first discovered in Streptomyces cattleya. This diagram shows how a simple carbapenem, carbapenem-3-carboxylate, is synthesized from malonyl-CoA and pyrroline-5-carboxylate. For structurally complex carbapenems, such as thienamycin, olivanic acid, epi-thienamycin and carbapenems of the OA-6129 group, uncertainty remains about the mechanism and timing for the inversion of the C-5 carbapenam bridgehead, the desaturation of the C-2/C-3 bond and the attachment of the C-2 and C-6 side chains.

Related pathways:
* Arginine and proline metabolism
